MapMan bin: Carbohydrate metabolism > ribose metabolism > ribokinase
Species: Ananas comosus
Database: MapMan bin assignment (PLAZA 5.0)
Identifier: 3.8.1
Parent bin: Carbohydrate metabolism > ribose metabolism

Genes assigned to this bin (1):
- LOC109722631 (ribokinase)
